L-leucine biosynthesis in Caulifigura coniformis

Class: Amino-acid biosynthesis. Proteins placed by automatic annotation (unreviewed entries).

Sub-pathway: L-leucine from 3-methyl-2-oxobutanoate
Step 1 of 4: 2-isopropylmalate synthase (EC 2.3.3.13). Genes: leuA_3 (Pan44_53110, A0A517SM97)
  3-methyl-2-oxobutanoate + acetyl-CoA + H2O = (2S)-2-isopropylmalate + CoA + H(+) [RHEA:21524]
Step 2 of 4: 3-isopropylmalate dehydratase (EC 4.2.1.33). Genes: leuD (Pan44_15450, A0A517SBM5), leuC (Pan44_48090, A0A517SKU3)
  (2R,3S)-3-isopropylmalate = (2S)-2-isopropylmalate [RHEA:32287]
Step 3 of 4: 3-isopropylmalate dehydrogenase (EC 1.1.1.85). Genes: leuB_1 (Pan44_11690, A0A517SAJ5)
  (2R,3S)-3-isopropylmalate + NAD(+) = 4-methyl-2-oxopentanoate + CO2 + NADH [RHEA:32271]
Step 4 of 4: branched-chain-amino-acid transaminase (EC 2.6.1.42). Genes: ilvE_1 (Pan44_33290, A0A517SGM9)
  L-valine + 2-oxoglutarate = 3-methyl-2-oxobutanoate + L-glutamate [RHEA:24813]
  L-leucine + 2-oxoglutarate = 4-methyl-2-oxopentanoate + L-glutamate [RHEA:18321]
  L-isoleucine + 2-oxoglutarate = (S)-3-methyl-2-oxopentanoate + L-glutamate [RHEA:24801]
